# Cysteine and methionine metabolism - Flagellimonas oceani
KEGG pathway mut00270
Organism: Flagellimonas oceani (Prokaryotes > Bacteria > Bacteroidota > Flagellimonas)
Derived from the reference map by orthology, which does not show that the pathway is active here.
Class: Metabolism > Amino acid metabolism

Cysteine and methionine are sulfur-containing amino acids. Cysteine is synthesized from serine through different pathways in different organism groups. In bacteria and plants, cysteine is converted from serine (via acetylserine) by transfer of hydrogen sulfide. In animals, methionine-derived homocysteine is used as sulfur source and its condensation product with serine (cystathionine) is converted to cysteine. Cysteine is metabolized to pyruvate in multiple routes. Methionine is an essential amino acid, which animals cannot synthesize. In bacteria and plants, methionine is synthesized from aspartate. S-Adenosylmethionine (SAM), synthesized from methionine and ATP, is a methyl group donor in many important transfer reactions including DNA methylation for regulation of gene expression. SAM may also be used to regenerate methionine in the methionine salvage pathway.

## Methionine degradation (module M00035, complete in this genome)
1. L-Methionine => S-Adenosyl-L-methionine. Orthophosphate + Diphosphate + S-Adenosyl-L-methionine <=> ATP + L-Methionine + H2O (R00177, EC 2.5.1.6). Catalysed by S-adenosylmethionine synthetase: GVT53_00340.
2. S-Adenosyl-L-methionine => S-Adenosyl-L-homocysteine. S-Adenosyl-L-methionine + DNA cytosine <=> S-Adenosyl-L-homocysteine + 5-Methylcytosine in DNA (R04858, EC 2.1.1.37). Catalysed by DNA (cytosine-5)-methyltransferase 1: GVT53_02770, dcm (GVT53_17205).
3. S-Adenosyl-L-homocysteine => L-Homocysteine. S-Adenosyl-L-homocysteine + H2O <=> Adenosine + L-Homocysteine (R00192, EC 3.13.2.1). Catalysed by adenosylhomocysteinase: GVT53_15605.
4. L-Serine + L-Homocysteine => L-Cystathionine. L-Serine + L-Homocysteine <=> L-Cystathionine + H2O (R01290, EC 4.2.1.22). Catalysed by cystathionine beta-synthase: GVT53_06910.

## Methionine biosynthesis, aspartate => homoserine => methionine (module M00017, partly present)
1. L-Aspartate => 4-Phospho-L-aspartate. ATP + L-Aspartate <=> ADP + 4-Phospho-L-aspartate (R00480, EC 2.7.2.4). Catalysed by aspartate kinase: GVT53_19000; bifunctional aspartokinase / homoserine dehydrogenase 1: thrA (GVT53_00350), thrA (GVT53_03615).
2. 4-Phospho-L-aspartate => L-Aspartate 4-semialdehyde. L-Aspartate 4-semialdehyde + Orthophosphate + NADP+ <=> 4-Phospho-L-aspartate + NADPH + H+ (R02291, EC 1.2.1.11). Catalysed by aspartate-semialdehyde dehydrogenase: GVT53_16585.
3. L-Aspartate 4-semialdehyde <=> L-Homoserine. L-Homoserine + NAD+ <=> L-Aspartate 4-semialdehyde + NADH + H+ (R01773, EC 1.1.1.3). Catalysed by bifunctional aspartokinase / homoserine dehydrogenase 1: thrA. Alternatively: L-Homoserine + NADP+ <=> L-Aspartate 4-semialdehyde + NADPH + H+ (R01775, EC 1.1.1.3). Catalysed by bifunctional aspartokinase / homoserine dehydrogenase 1: thrA.
4. L-Homoserine <=> O-Succinyl-L-homoserine. Reaction R01777. No gene is listed for this step.
5. O-Succinyl-L-homoserine => L-Cystathionine. Reaction R03260. No gene is listed for this step.
6. From the product of step 3: L-Homoserine => O-Phospho-L-homoserine. ATP + L-Homoserine <=> ADP + O-Phospho-L-homoserine (R01771, EC 2.7.1.39). Catalysed by homoserine kinase: GVT53_03610.
7. O-Phospho-L-homoserine => L-Cystathionine. Reaction R13363. No gene is listed for this step.
8. L-Cystathionine => L-Homocysteine. L-Cystathionine + H2O <=> L-Homocysteine + Ammonia + Pyruvate (R01286, EC 4.4.1.13). Catalysed by cysteine-S-conjugate beta-lyase: GVT53_06720.
9. L-Homocysteine => L-Methionine. 5-Methyltetrahydrofolate + L-Homocysteine <=> Tetrahydrofolate + L-Methionine (R00946, EC 2.1.1.13). Catalysed by 5-methyltetrahydrofolate--homocysteine methyltransferase: GVT53_00415, metH (GVT53_00425). Alternatively: 5-Methyltetrahydropteroyltri-L-glutamate + L-Homocysteine <=> Tetrahydropteroyltri-L-glutamate + L-Methionine (R04405, EC 2.1.1.14). Catalysed by 5-methyltetrahydropteroyltriglutamate--homocysteine methyltransferase: metE (GVT53_09875).

## Further reactions
* L-Cystathionine <=> L-Cysteine. L-Cystathionine + H2O <=> L-Cysteine + Ammonia + 2-Oxobutanoate (R01001, EC 4.4.1.1). Catalysed by cystathionine gamma-lyase: GVT53_16010.
* L-Serine <=> O-Acetyl-L-serine. L-Serine + Acetyl-CoA <=> O-Acetyl-L-serine + CoA (R00586, EC 2.3.1.30). Catalysed by serine O-acetyltransferase: GVT53_05760, GVT53_07455.
* L-Methionine => Methanethiol. L-Methionine + H2O <=> Methanethiol + Ammonia + 2-Oxobutanoate (R00654, EC 4.4.1.11). Catalysed by methionine-gamma-lyase: GVT53_08260.
* 2-Oxobutanoate <=> (S)-2-Aminobutanoate. (S)-2-Aminobutanoate + 2-Oxoglutarate <=> 2-Oxobutanoate + L-Glutamate (R10991, EC 2.6.1.42). Catalysed by branched-chain amino acid aminotransferase: GVT53_06590, GVT53_11725.
* O-Succinyl-L-homoserine => L-Homocysteine. O-Succinyl-L-homoserine + Hydrogen sulfide <=> L-Homocysteine + Succinate (R01288, EC 2.5.1.-). Catalysed by O-succinylhomoserine sulfhydrylase: GVT53_00360.
* L-Cysteine <=> Pyruvate. L-Cysteine + H2O <=> Hydrogen sulfide + Pyruvate + Ammonia (R00782, EC 4.4.1.1, 4.4.1.13). Catalysed by cystathionine gamma-lyase: GVT53_16010; cysteine-S-conjugate beta-lyase: GVT53_06720.
* 3-Sulfino-L-alanine => 3-Sulfinylpyruvate. 3-Sulfino-L-alanine + 2-Oxoglutarate <=> 3-Sulfinylpyruvate + L-Glutamate (R02619, EC 2.6.1.1). Catalysed by aspartate aminotransferase: GVT53_01090, GVT53_01385.
* L-Cysteine <=> Mercaptopyruvate. L-Cysteine + 2-Oxoglutarate <=> Mercaptopyruvate + Glutamate (R00896, EC 2.6.1.1). Catalysed by aspartate aminotransferase: GVT53_01090, GVT53_01385.
* L-Cysteate <=> 3-Sulfopyruvate. L-Cysteate + 2-Oxoglutarate <=> 3-Sulfopyruvate + L-Glutamate (R02433, EC 2.6.1.1). Catalysed by aspartate aminotransferase: GVT53_01090, GVT53_01385.
* L-Cystine => Thiocysteine. L-Cystine + H2O <=> Pyruvate + Ammonia + Thiocysteine (R02408, EC 4.4.1.1, 4.4.1.13). Catalysed by cystathionine gamma-lyase: GVT53_16010; cysteine-S-conjugate beta-lyase: GVT53_06720.
* L-Serine => Dehydroalanine. L-Serine <=> Dehydroalanine + H2O (R00590, EC 4.3.1.17). Catalysed by L-serine dehydratase: GVT53_08450.
* O-Phospho-L-serine <=> 3-Phosphonooxypyruvate. O-Phospho-L-serine + 2-Oxoglutarate <=> 3-Phosphonooxypyruvate + L-Glutamate (R04173, EC 2.6.1.52). Catalysed by phosphoserine aminotransferase: serC (GVT53_07195).
* 3-Phosphonooxypyruvate <=> 3-Phospho-D-glycerate. 3-Phospho-D-glycerate + NAD+ <=> 3-Phosphonooxypyruvate + NADH + H+ (R01513, EC 1.1.1.95). Catalysed by D-3-phosphoglycerate dehydrogenase / 2-oxoglutarate reductase: GVT53_07190, serA (GVT53_09020), GVT53_19030.
* O-Acetyl-L-serine => S-Sulfo-L-cysteine. O-Acetyl-L-serine + Thiosulfate <=> S-Sulfo-L-cysteine + Acetate (R03132, EC 2.5.1.144). Catalysed by S-sulfo-L-cysteine synthase (O-acetyl-L-serine-dependent): cysM (GVT53_07450).
* L-Methionine S-oxide => L-Methionine. L-Methionine + Thioredoxin disulfide + H2O <=> L-Methionine S-oxide + Thioredoxin (R02025, EC 1.8.4.14). Catalysed by L-methionine (R)-S-oxide reductase: GVT53_14765.
* (2R)-3-Sulfolactate <=> 3-Sulfopyruvate. (2R)-3-Sulfolactate + NAD+ <=> 3-Sulfopyruvate + NADH + H+ (R07136, EC 1.1.1.37). Catalysed by malate dehydrogenase: mdh (GVT53_12755).

## Modules complete in this genome
* Methionine degradation (M00035)
* Cysteine biosynthesis, homocysteine + serine => cysteine (M00338)
